One subsystem of AGORA2 Desulfovibrio sp 3 1 syn3, a genome-scale metabolic model of Desulfovibrio sp 3 1 syn3, version 2.01: 9 reactions and 17 genes.

1. Carbamoyl-Phosphate Synthase (Glutamine-Hydrolysing), EC 6.3.5.5
   2 ATP + L-glutamine + H2O + Bicarbonate → 2 ADP + Carbamoyl phosphate + L-glutamate + 2 H+ + phosphate  (cytosol)
   Genes: 457398.5.2263_4.peg or 457398.5.2264_1.peg

2. aspartate carbamoyltransferase, EC 2.1.3.2
   L-aspartate + Carbamoyl phosphate → N-Carbamoyl-L-aspartate + H+ + phosphate  (cytosol)
   Genes: 457398.5.280_5.peg

3. Dihydroorotase, EC 3.5.2.3
   (S)-dihydroorotate + H2O ⇌ N-Carbamoyl-L-aspartate + H+  (cytosol)
   Genes: 457398.5.279_6.peg

4. CTP Synthase (Glutamine), EC 6.3.4.2
   ATP + L-glutamine + H2O + UTP → ADP + CTP + L-glutamate + 2 H+ + phosphate  (cytosol)
   Genes: 457398.5.1377_19.peg

5. Fumarate dependent DHORD, EC 1.3.98.1
   (S)-dihydroorotate + Fumarate → Orotate + Succinate  (cytosol)
   Genes: 457398.5.15_8.peg or 457398.5.425_9.peg or 457398.5.426_8.peg

6. Orotidine-5-phosphate pyrophosphate phosphoribosyltransferase, EC 2.4.2.10
   Orotate + 5-Phospho-alpha-D-ribose 1-diphosphate → Orotidine 5-phosphate + Diphosphate  (cytosol)
   Genes: 457398.5.547_13.peg

7. Orotidine-5-Phosphate Decarboxylase, EC 4.1.1.23
   H+ + Orotidine 5-phosphate → CO2 + UMP  (cytosol)
   Genes: 457398.5.1722_14.peg

8. (S)-Dihydroorotateoxygen oxidoreductase, EC 1.3.3.1
   (S)-dihydroorotate + O2 → Hydrogen peroxide + Orotate  (cytosol)
   Genes: 457398.5.peg.15 and 457398.5.peg.425 and 457398.5.peg.426

9. yUMP synthetase, EC 4.2.1.70
   alpha-D-Ribose 5-phosphate + uracil ⇌ H2O + Pseudouridine 5-phosphate  (cytosol)
   Genes: (457398.5.peg.1075 and 457398.5.peg.2051) or (457398.5.peg.1720 and 457398.5.peg.2051) or 457398.5.peg.830

Genes: 457398.5.280_5.peg, 457398.5.2263_4.peg, 457398.5.2264_1.peg, 457398.5.1377_19.peg, 457398.5.15_8.peg, 457398.5.425_9.peg, 457398.5.426_8.peg, 457398.5.peg.15, 457398.5.peg.425, 457398.5.peg.426, 457398.5.279_6.peg, 457398.5.1722_14.peg, 457398.5.547_13.peg, 457398.5.peg.1075, 457398.5.peg.2051, 457398.5.peg.1720, 457398.5.peg.830

Subsystem: Pyrimidine synthesis